Organism: Elaeis guineensis
Source: MapMan bin assignment (PLAZA 5.0)

Genes assigned to this bin (3):
- p5.00_sc00121_p0016
- p5.00_sc00435_p0008
- p5.00_sc00033_p0045

MapMan bin: Protein biosynthesis > ribosome biogenesis > large ribosomal subunit (LSU) > LSU processome > pre-60S ribosomal subunit nuclear export > export factor (ARX1)
Identifier: 17.1.2.2.2.2
Parent bin: Protein biosynthesis > ribosome biogenesis > large ribosomal subunit (LSU) > LSU processome > pre-60S ribosomal subunit nuclear export
